One subsystem of EMBL GEMs Crinalium epipsammum PCC 9333, a genome-scale metabolic model of Crinalium epipsammum PCC 9333: 27 reactions and 12 genes.
The model file names no subsystems; reactions are grouped by the subsystem or pathway that their identifiers have in BiGG, VMH, KEGG or MetaCyc, so a group may be only a fragment of its pathway.

- 2 Acetyl-CoA <-> Acetoacetyl-CoA + CoA in the cytosol. Acetyl-CoA C-acetyltransferase (EC 2.3.1.9), encoded by WP_015202498.1.
- Acetoacetyl-CoA + H+ + NADH <-> (S)-3-Hydroxybutanoyl-CoA + NAD+ in the cytosol. 3-hydroxyacyl-CoA dehydrogenase (acetoacetyl-CoA) (EC 1.1.1.35), no gene assigned.
- (S)-3-Hydroxybutanoyl-CoA + NAD+ -> Acetoacetyl-CoA + H+ + NADH in the cytosol. 3-hydroxyacyl-CoA dehydrogenase (acetoacetyl-CoA) (EC 1.1.1.35), encoded by WP_015201460.1 or WP_015202217.1.
- Acetyl-CoA + ATP + Bicarbonate -> ADP + H+ + Malonyl-CoA + Phosphate in the cytosol. Acetyl-CoA carboxylase (EC 6.4.1.2), encoded by WP_015203322.1 and WP_015203463.1 and WP_015205162.1 and WP_015205290.1.
- Acyl carrier protein + Malonyl-CoA <-> CoA + Malonyl-[acyl-carrier protein] in the cytosol. Malonyl-CoA-ACP transacylase (EC 2.3.1.86), encoded by WP_015203574.1.
- Acetyl-ACP + H+ + Malonyl-[acyl-carrier protein] -> Acyl carrier protein + Acetoacetyl-ACP + CO2 in the cytosol. Beta-ketoacyl-ACP synthase (EC 2.3.1.86), encoded by WP_015202770.1 or WP_041226634.1.
- Acyl carrier protein + Acetyl-CoA <-> Acetyl-ACP + CoA in the cytosol. Acetyl-CoA ACP transacylase (EC 2.3.1.86), encoded by WP_015202413.1 or WP_015202770.1.
- Acetyl-CoA + H+ + Malonyl-[acyl-carrier protein] -> Acetoacetyl-ACP + CO2 + CoA in the cytosol. Beta-ketoacyl-ACP synthase (2) (EC 2.3.1.180), encoded by WP_015202413.1 or WP_015202770.1.
- H+ + Malonyl-[acyl-carrier protein] -> Acetyl-ACP + CO2 in the cytosol. Malonyl-ACP decarboxylase (EC 4.1.1.87), encoded by WP_015202770.1.
- Butanoyl-CoA + FAD <-> Crotonoyl-CoA + FADH2 in the cytosol. Acyl-CoA dehydrogenase (butanoyl-CoA) (EC 1.3.99.3), encoded by WP_015201813.1.
- Dodecanoyl-CoA (n-C12:0CoA) + FAD -> Trans-Dodec-2-enoyl-CoA + FADH2 in the cytosol. Acyl-CoA dehydrogenase (dodecanoyl-CoA) (EC 1.3.99.3), encoded by WP_015201813.1.
- (S)-3-Hydroxydodecanoyl-CoA <-> Trans-Dodec-2-enoyl-CoA + H2O in the cytosol. 3-hydroxyacyl-CoA dehydratase (3-hydroxydodecanoyl-CoA) (EC 4.2.1.74), no gene assigned.
- FAD + Tetradecanoyl-CoA (n-C14:0CoA) <-> FADH2 + Trans-Tetradec-2-enoyl-CoA in the cytosol. Acyl-CoA dehydrogenase (tetradecanoyl-CoA) (EC 1.3.99.3), encoded by WP_015201813.1.
- Tetradecenoyl-CoA (n-C14:1CoA) <-> Trans-Tetradec-2-enoyl-CoA in the cytosol. 3-cis-2-trans-enoyl-CoA isomerase (EC 5.3.3.8), encoded by WP_015202217.1.
- FAD + Palmitoyl-CoA (n-C16:0CoA) <-> FADH2 + Trans-Hexadec-2-enoyl-CoA in the cytosol. Acyl-CoA dehydrogenase (hexadecanoyl-CoA) (EC 1.3.99.3), encoded by WP_015201813.1.
- Hexadecenoyl-CoA (n-C16:1CoA) <-> Trans-Hexadec-2-enoyl-CoA in the cytosol. 3-cis-2-trans-enoyl-CoA isomerase (EC 5.3.3.8), encoded by WP_015202217.1.
- FAD + Stearoyl-CoA (n-C18:0CoA) <-> FADH2 + Trans-Octadec-2-enoyl-CoA in the cytosol. Acyl-CoA dehydrogenase (octadecanoyl-CoA), encoded by WP_015201813.1.
- Octadecenoyl-CoA (n-C18:1CoA) <-> Trans-Octadec-2-enoyl-CoA in the cytosol. 3-cis-2-trans-enoyl-CoA isomerase (EC 5.3.3.8), encoded by WP_015202217.1.
- (S)-3-Hydroxydodecanoyl-CoA + NAD+ -> 3-Oxododecanoyl-CoA + H+ + NADH in the cytosol. 3-hydroxyacyl-CoA dehydrogenase (3-oxododecanoyl-CoA) (EC 1.1.1.35), encoded by WP_015201460.1 or WP_015202217.1.
- 3-Oxooctanoyl-CoA + H+ + NADH <-> (S)-3-Hydroxyoctanoyl-CoA + NAD+ in the cytosol. 3-hydroxyacyl-CoA dehydrogenase (3-oxooctanoyl-CoA) (EC 1.1.1.35), no gene assigned.
- (S)-3-Hydroxyoctanoyl-CoA + NAD+ -> 3-Oxooctanoyl-CoA + H+ + NADH in the cytosol. 3-hydroxyacyl-CoA dehydrogenase (3-oxooctanoyl-CoA) (EC 1.1.1.35), encoded by WP_015201460.1 or WP_015202217.1.
- 3-Oxotetradecanoyl-CoA + H+ + NADH <-> (S)-3-Hydroxytetradecanoyl-CoA + NAD+ in the cytosol. 3-hydroxyacyl-CoA dehydrogenase (3-oxotetradecanoyl-CoA) (EC 1.1.1.35), no gene assigned.
- (S)-3-Hydroxytetradecanoyl-CoA + NAD+ -> 3-Oxotetradecanoyl-CoA + H+ + NADH in the cytosol. 3-hydroxyacyl-CoA dehydrogenase (3-oxotetradecanoyl-CoA) (EC 1.1.1.35), encoded by WP_015201460.1 or WP_015202217.1.
- 3-Oxohexadecanoyl-CoA + H+ + NADH <-> (S)-3-Hydroxyhexadecanoyl-CoA + NAD+ in the cytosol. 3-hydroxyacyl-CoA dehydrogenase (3-oxohexadecanoyl-CoA) (EC 1.1.1.35), no gene assigned.
- (S)-3-Hydroxyhexadecanoyl-CoA + NAD+ -> 3-Oxohexadecanoyl-CoA + H+ + NADH in the cytosol. 3-hydroxyacyl-CoA dehydrogenase (3-oxohexadecanoyl-CoA) (EC 1.1.1.35), encoded by WP_015201460.1 or WP_015202217.1.
- 3-Oxooctadecanoyl-CoA + H+ + NADH <-> (S)-3-Hydroxyoctadecanoyl-CoA + NAD+ in the cytosol. 3-hydroxyacyl-CoA dehydrogenase (3-oxooctadecanoyl-CoA), peroxisomal (EC 1.1.1.35), no gene assigned.
- (S)-3-Hydroxyoctadecanoyl-CoA + NAD+ -> 3-Oxooctadecanoyl-CoA + H+ + NADH in the cytosol. 3-hydroxyacyl-CoA dehydrogenase (3-oxooctadecanoyl-CoA) (EC 1.1.1.35), encoded by WP_015202217.1.

Genes: WP_015202498.1, WP_015203322.1, WP_015203463.1, WP_015205162.1, WP_015205290.1, WP_015201813.1, WP_015202413.1, WP_015202770.1, WP_015202217.1, WP_015201460.1, WP_041226634.1, WP_015203574.1

Subsystem: Membrane Lipid Metabolism